MapMan bin: Chromatin organisation > nucleosome remodeling > CHD chromatin remodeling activities > CHD1-type chromatin remodeling factor (CHR5)
Species: Lotus japonicus
Database: MapMan bin assignment (MapMan store resource 543)
Identifier: 12.4.7.1
Parent bin: Chromatin organisation > nucleosome remodeling > CHD chromatin remodeling activities

Genes assigned to this bin (1):
- lotjagi1g1v0048100
